A KEGG organism pathway
Organism: Thalassobaculum sp. OXR-137 (Prokaryotes > Bacteria > Alphaproteobacteria > Thalassobaculum)
The steps and any description are KEGG's general ones. This genome's genes are matched to them by orthology.

Reactions
  1D-myo-Inositol 3-phosphate => myo-Inositol. 1D-myo-Inositol 3-phosphate + H2O <=> myo-Inositol + Orthophosphate (R01187, EC 3.1.3.25). Catalysed by myo-inositol-1(or 4)-monophosphatase: T8K17_12260, T8K17_22455.
  Inositol 1-phosphate => myo-Inositol. Inositol 1-phosphate + H2O <=> myo-Inositol + Orthophosphate (R01185, EC 3.1.3.25). Catalysed by myo-inositol-1(or 4)-monophosphatase: T8K17_12260, T8K17_22455.
  Glycerone phosphate => D-Glyceraldehyde 3-phosphate. D-Glyceraldehyde 3-phosphate <=> Glycerone phosphate (R01015, EC 5.3.1.1). Catalysed by triosephosphate isomerase (TIM): tpiA (T8K17_18680).
  myo-Inositol 4-phosphate => myo-Inositol. myo-Inositol 4-phosphate + H2O <=> myo-Inositol + Orthophosphate (R01186, EC 3.1.3.25). Catalysed by myo-inositol-1(or 4)-monophosphatase: T8K17_12260, T8K17_22455.

This pathway is Inositol phosphate metabolism - Thalassobaculum sp. OXR-137.
KEGG pathway thar00562
Class: Metabolism > Carbohydrate metabolism
